Organism: Corynebacterium ureicelerivorans. Proteins placed by automatic annotation (unreviewed entries).

Other members. Genes: pafA (CUREI_06090, A0A077HKS7)

Pathway: protein pupylation (protein modification) in Corynebacterium ureicelerivorans.
